Pathway: Cationic antimicrobial peptide (CAMP) resistance - Bradymonas sediminis
KEGG pathway bsed01503
Organism: Bradymonas sediminis (Prokaryotes > Bacteria > Deltaproteobacteria > Bradymonas)
Genes are placed on KEGG's reference pathway by orthology. The organism may not use every step.
Only part of this genome's gene assignments is listed here.
Class: Human Diseases > Drug resistance: antimicrobial

Cationic antimicrobial peptides (CAMPs) play an important role in host defense against microbial infection and are key components of the innate immune response. These are found among all classes of life ranging from prokaryotes to humans. In addition to the natural peptides, thousands of synthetic variants have been produced. CAMPs weaken the integrity of the bacterial inner and outer membranes and subsequently kill bacterial cells. On the other hand, bacteria have developed a number of mechanisms against CAMPs. These resistance mechanisms include decreased affinity to CAMPs by substitution of anionic cell surface constituents with cationic molecules; biosynthesis and crosslinking of cell envelope components; external trapping mechanisms that bind or neutralize the CAMPs by direct secretion of proteins, or the release of CAMPs binding molecules from the host cell surface; membrane efflux pumps; and production of peptidases.

## Interactions and regulation (reference wiring, genes placed by orthology)
* Key: -> activation, -| inhibition, => induced expression, =| repressed expression, --- binding, -+- dissociation, ..> indirect effect, -/- lost interaction, ... state change.
* DN745_00105 [acrA]/DN745_13395 [acrA] --- DN745_07830 [acrB]
* the complex of DN745_00105 [acrA]/DN745_13395 [acrA] + DN745_07830 [acrB] --- DN745_13625 [tolC]

## Genes
* DN745_18510: hypothetical protein [K01448; EC 3.5.1.28]
* DN745_00105: hypothetical protein [K03585]
* DN745_13395: hypothetical protein [K03585]
* DN745_02760: peptidylprolyl isomerase [K03767; EC 5.2.1.8]
* DN745_15190: peptidylprolyl isomerase [K03767; EC 5.2.1.8]
* DN745_18055: peptidylprolyl isomerase [K03767; EC 5.2.1.8]
* DN745_09820: hypothetical protein [K04771; EC 3.4.21.107]
* DN745_13020: peptidase [K04771; EC 3.4.21.107]
* DN745_14550: hypothetical protein [K04771; EC 3.4.21.107]
* DN745_15655: hypothetical protein [K04771; EC 3.4.21.107]
* DN745_13625: hypothetical protein [K12340]
* DN745_07830: AcrB/AcrD/AcrF family protein [K18138]
